Transport, Outer Membrane Porin in Thioalkalivibrio sulfidiphilus HL EbGr7 HL EbGR7
Subsystem of EMBL GEMs Thioalkalivibrio sulfidiphilus HL EbGr7 HL EbGR7, a genome-scale metabolic model of Thioalkalivibrio sulfidiphilus HL EbGr7 HL EbGR7. It holds 144 reactions and 6 genes.
The model file names no subsystems; reactions are grouped by the subsystem or pathway that their identifiers have in BiGG, VMH, KEGG or MetaCyc, so a group may be only a fragment of its pathway.

1. (R)-Propane-1,2-diol transport via diffusion (extracellular to periplasm) (12PPDRtex)
   (R)-Propane-1,2-diol [extracellular space] ⇌ (R)-Propane-1,2-diol [periplasm]
   Genes: WP_012639333.1

2. D Glycerate 2 phosphate transport via diffusion extracellular to periplasm (2PGtex)
   D-Glycerate 2-phosphate [extracellular space] ⇌ D-Glycerate 2-phosphate [periplasm]
   Genes: WP_012639196.1 or WP_012639333.1

3. Dihydroxyphenylacetaldehyde transport via diffusion (extracellular to periplasm) (34dhpactex)
   3,4-Dihydroxyphenylacetaldehyde [extracellular space] ⇌ 3,4-Dihydroxyphenylacetaldehyde [periplasm]
   Genes: WP_012639333.1

4. LalaDgluMdap (tripeptide) transport via diffusion (extracellular to periplasm) (3PEPTtex)
   L-alanine-D-glutamate-meso-2,6-diaminoheptanedioate [extracellular space] ⇌ L-alanine-D-glutamate-meso-2,6-diaminoheptanedioate [periplasm]
   Genes: WP_012639333.1

5. 3 Phospho D glycerate transport via diffusion extracellular to periplasm (3PGtex)
   3-Phospho-D-glycerate [extracellular space] ⇌ 3-Phospho-D-glycerate [periplasm]
   Genes: WP_012639196.1 or WP_012639333.1

6. LalaDgluMdapDala (pentapeptide) transport via diffusion (extracellular to periplasm) (4PEPTtex)
   L-alanine-D-glutamate-meso-2,6-diaminoheptanedioate-D-alanine [extracellular space] ⇌ L-alanine-D-glutamate-meso-2,6-diaminoheptanedioate-D-alanine [periplasm]
   Genes: WP_012639333.1

7. 4-aminobutyrate transport via diffusion (extracellular to periplasm) (ABUTtex)
   4-Aminobutanoate [extracellular space] ⇌ 4-Aminobutanoate [periplasm]
   Genes: WP_012639333.1

8. Acetaldehyde transport via diffusion (extracellular to periplasm) (ACALDtex)
   Acetaldehyde [extracellular space] ⇌ Acetaldehyde [periplasm]
   Genes: WP_012639333.1

9. Cisaconitat transport via diffusion extracellular to periplasm (ACONCtex)
   Cis-Aconitate [extracellular space] ⇌ Cis-Aconitate [periplasm]
   Genes: WP_012639196.1 or WP_012639333.1

10. O-Acetyl-L-serine transport via diffusion (extracellular to periplasm) (ACSERtex)
   O-Acetyl-L-serine [extracellular space] ⇌ O-Acetyl-L-serine [periplasm]
   Genes: WP_012639333.1

11. Acetate transport via diffusion (extracellular to periplasm) (ACtex)
   Acetate [extracellular space] ⇌ Acetate [periplasm]
   Genes: WP_012636712.1 or WP_012637912.1 or WP_012639333.1

12. Adenine transport via diffusion (extracellular to periplasm) (ADEtex)
   Adenine [extracellular space] ⇌ Adenine [periplasm]
   Genes: WP_012639333.1

13. Agmatine transport via diffusion (extracellular to periplasm) (AGMtex)
   Agmatine [extracellular space] ⇌ Agmatine [periplasm]
   Genes: WP_012639333.1

14. D-alanyl-D-alanine (DalaDala) transport via diffusion (extracellular to periplasm) (ALAALAtex)
   D-Alanyl-D-alanine [extracellular space] ⇌ D-Alanyl-D-alanine [periplasm]
   Genes: WP_012639333.1

15. L-alanine transport via diffusion (extracellular to periplasm) (ALAtex)
   L-Alanine [extracellular space] ⇌ L-Alanine [periplasm]
   Genes: WP_012639333.1

16. Allantoin transport via diffusion (extracellular to periplasm) (ALLTNtex)
   Allantoin [extracellular space] ⇌ Allantoin [periplasm]
   Genes: WP_012639333.1

17. GlcNAc-anhMurNAc transport via diffusion (extracellular to periplasm) (ANHGMtex)
   N-Acetyl-D-glucosamine(anhydrous)N-Acetylmuramic acid [extracellular space] ⇌ N-Acetyl-D-glucosamine(anhydrous)N-Acetylmuramic acid [periplasm]
   Genes: WP_012639333.1

18. L-arabinose transport via diffusion (extracellular to periplasm) (ARBtex)
   L-Arabinose [extracellular space] ⇌ L-Arabinose [periplasm]
   Genes: WP_012639333.1

19. L-arginine transport via diffusion (extracellular to periplasm) (ARGtex)
   L-Arginine [extracellular space] ⇌ L-Arginine [periplasm]
   Genes: WP_012639333.1

20. Arsenite transport via diffusion (extracellular to periplasm) (ASO3tex)
   Arsenite [extracellular space] ⇌ Arsenite [periplasm]
   Genes: WP_012639333.1

21. Butyrate transport via diffusion (extracellular to periplasm) (BUTtex)
   Butyrate (n-C4:0) [extracellular space] ⇌ Butyrate (n-C4:0) [periplasm]
   Genes: WP_012636712.1 or WP_012637912.1 or WP_012639333.1

22. Calcium (Ca+2) transport via diffusion (extracellular to periplasm) (CA2tex), EC 3.6.3.8
   Calcium [extracellular space] ⇌ Calcium [periplasm]
   Genes: WP_012636712.1 or WP_012637912.1 or WP_012639333.1

23. Cadmium (Cd+2) transport via diffusion (extracellular to periplasm) (CD2tex)
   Cadmium [extracellular space] ⇌ Cadmium [periplasm]
   Genes: WP_012636712.1 or WP_012637912.1 or WP_012639333.1

24. L-Cysteinylglycine transport via diffusion (extracellular to periplasm) (CGLYtex)
   Cys-Gly [extracellular space] ⇌ Cys-Gly [periplasm]
   Genes: WP_012639333.1

25. Choline transport via diffusion (extracellular to periplasm) (CHLtex)
   Choline [extracellular space] ⇌ Choline [periplasm]
   Genes: WP_012639333.1

26. Chitobiose transport via diffusion (extracellular to periplasm) (CHTBStex)
   N,N'-diacetylchitobiose [extracellular space] ⇌ N,N'-diacetylchitobiose [periplasm]
   Genes: WP_012639333.1

27. Cellobiose transport transport via diffusion extracellular to periplasm (CLBtex)
   Cellobiose [extracellular space] ⇌ Cellobiose [periplasm]
   Genes: WP_012639196.1 or WP_012639333.1

28. Cellobiose transport via permease (CLBtpp)
   Cellobiose [periplasm] → Cellobiose [cytosol]

29. Chloride (Cl-1) transport via diffusion (extracellular to periplasm) (CLtex)
   Chloride [extracellular space] ⇌ Chloride [periplasm]
   Genes: WP_012636712.1 or WP_012637912.1 or WP_012639333.1

30. Chloramphenicol transport via diffusion (extracellular to periplasm) (CMtex)
   Chloramphenicol [extracellular space] ⇌ Chloramphenicol [periplasm]
   Genes: WP_012639333.1

31. CO2 transport via diffusion (extracellular to periplasm) (CO2tex)
   CO2 [extracellular space] ⇌ CO2 [periplasm]
   Genes: WP_012636712.1 or WP_012637912.1 or WP_012639333.1

32. Cobalt (Co+2) transport via diffusion (extracellular to periplasm) (COBALT2tex)
   Co2+ [extracellular space] ⇌ Co2+ [periplasm]
   Genes: WP_012636712.1 or WP_012637912.1 or WP_012639333.1

33. Copper (Cu+2) transport via diffusion (extracellular to periplasm) (CU2tex)
   Cu2+ [extracellular space] ⇌ Cu2+ [periplasm]
   Genes: WP_012636712.1 or WP_012637912.1 or WP_012639333.1

34. Copper (Cu+1) transport via diffusion (extracellular to periplasm) (CUtex)
   Cu+ [extracellular space] ⇌ Cu+ [periplasm]
   Genes: WP_012636712.1 or WP_012637912.1 or WP_012639333.1

35. Cyanide transport via diffusion (extracellular to periplasm) (CYANtex)
   Hydrogen cyanide [extracellular space] ⇌ Hydrogen cyanide [periplasm]
   Genes: WP_012639333.1

36. L-cysteine transport via diffusion (extracellular to periplasm) (CYStex)
   L-Cysteine [extracellular space] ⇌ L-Cysteine [periplasm]
   Genes: WP_012639333.1

37. Cytidine transport via diffusion (extracellular to periplasm) (CYTDtex)
   Cytidine [extracellular space] ⇌ Cytidine [periplasm]
   Genes: WP_012639333.1

38. D-Alanine transport via diffusion (extracellular to periplasm) (DALAtex)
   D-Alanine [extracellular space] ⇌ D-Alanine [periplasm]
   Genes: WP_012639333.1

39. D-arabinose transport via diffusion (extracellular to periplasm) (DARBtex)
   D Arabinose [extracellular space] ⇌ D Arabinose [periplasm]
   Genes: WP_012639196.1 or WP_012639333.1

40. Decanoate transport via diffusion (extracellular to periplasm) (DCAtex)
   Decanoate (n-C10:0) [extracellular space] ⇌ Decanoate (n-C10:0) [periplasm]
   Genes: WP_012639333.1

41. D-lactate transport via diffusion (extracellular to periplasm) (D_LACtex)
   D-Lactate [extracellular space] ⇌ D-Lactate [periplasm]
   Genes: WP_012639333.1

42. Dimethyl sulfoxide transport via diffusion (extracellular to periplasm) (DMSOtex)
   Dimethyl sulfoxide [extracellular space] ⇌ Dimethyl sulfoxide [periplasm]
   Genes: WP_012639333.1

43. Dimethyl sulfide transport via diffusion (extracellular to periplasm) (DMStex)
   Dimethyl sulfide [extracellular space] ⇌ Dimethyl sulfide [periplasm]
   Genes: WP_012639333.1

44. Dopamine transport via diffusion (extracellular to periplasm) (DOPAtex)
   Dopamine [extracellular space] ⇌ Dopamine [periplasm]
   Genes: WP_012639333.1

45. Doxorubicin transport via diffusion (extracellular to periplasm) (DOXRBCNtex)
   Doxorubicin [extracellular space] ⇌ Doxorubicin [periplasm]
   Genes: WP_012639333.1

46. Deoxyribose transport via diffusion extracellular to periplasm (DRIBtex)
   Deoxyribose [extracellular space] ⇌ Deoxyribose [periplasm]
   Genes: WP_012639196.1 or WP_012639333.1

47. Ethanol transport via diffusion (extracellular to periplasm) (ETOHtex)
   Ethanol [extracellular space] ⇌ Ethanol [periplasm]
   Genes: WP_012636712.1 or WP_012637912.1 or WP_012639333.1

48. Formaldehyde transport via diffusion (extracellular to periplasm) (FALDtex)
   Formaldehyde [extracellular space] ⇌ Formaldehyde [periplasm]
   Genes: WP_012639333.1

49. Iron (II) transport via diffusion (extracellular to periplasm) (FE2tex)
   Fe2+ [extracellular space] ⇌ Fe2+ [periplasm]
   Genes: WP_012636712.1 or WP_012637912.1 or WP_012639333.1

50. Iron (III) transport via diffusion (extracellular to periplasm) (FE3tex)
   Fe3+ [extracellular space] ⇌ Fe3+ [periplasm]
   Genes: WP_012636712.1 or WP_012637912.1 or WP_012639333.1

51. Formamide transport via diffusion extracellular to periplasm (FOAMtex)
   Formamide [extracellular space] ⇌ Formamide [periplasm]
   Genes: WP_012639196.1 or WP_012639333.1

52. Formate transport via diffusion (extracellular to periplasm) (FORtex)
   Formate [extracellular space] ⇌ Formate [periplasm]
   Genes: WP_012636712.1 or WP_012637912.1 or WP_012639333.1

53. D-fructose transport via diffusion (extracellular to periplasm) (FRUtex)
   D-Fructose [extracellular space] ⇌ D-Fructose [periplasm]
   Genes: WP_012639333.1

54. Fumarate transport via diffusion (extracellular to periplasm) (FUMtex)
   Fumarate [extracellular space] ⇌ Fumarate [periplasm]
   Genes: WP_012639333.1

55. Fusidic acid transport via diffusion (extracellular to periplasm) (FUSAtex)
   Fusidic acid [extracellular space] ⇌ Fusidic acid [periplasm]
   Genes: WP_012639333.1

56. Glycero-3-phosphocholine transport via diffusion (extracellular to periplasm) (G3PCtex)
   Sn-Glycero-3-phosphocholine [extracellular space] ⇌ Sn-Glycero-3-phosphocholine [periplasm]
   Genes: WP_012639333.1

57. Glycero-3-phosphoethanolamine transport via diffusion (extracellular to periplasm) (G3PEtex)
   Sn-Glycero-3-phosphoethanolamine [extracellular space] ⇌ Sn-Glycero-3-phosphoethanolamine [periplasm]
   Genes: WP_012639333.1

58. Glycerophoglycerol transport via diffusion (extracellular to periplasm) (G3PGtex)
   Glycerophosphoglycerol [extracellular space] ⇌ Glycerophosphoglycerol [periplasm]
   Genes: WP_012639333.1

59. Glycero-3-phospho-1-inositol transport via diffusion (extracellular to periplasm) (G3PItex)
   Sn-Glycero-3-phospho-1-inositol [extracellular space] ⇌ Sn-Glycero-3-phospho-1-inositol [periplasm]
   Genes: WP_012639333.1

60. Glycerophosphserine transport via diffusion (extracellular to periplasm) (G3PStex)
   Glycerophosphoserine [extracellular space] ⇌ Glycerophosphoserine [periplasm]
   Genes: WP_012639333.1

61. Glucose 6-phosphate transport via diffusion (extracellular to periplasm) (G6Ptex)
   D-Glucose 6-phosphate [extracellular space] ⇌ D-Glucose 6-phosphate [periplasm]
   Genes: WP_012639333.1

62. D-gluconate transport via diffusion (extracellular to periplasm) (GLCNtex)
   D-Gluconate [extracellular space] ⇌ D-Gluconate [periplasm]
   Genes: WP_012639333.1

63. Glucose transport via diffusion (extracellular to periplasm) (GLCtex)
   D-Glucose [extracellular space] ⇌ D-Glucose [periplasm]
   Genes: WP_012639333.1

64. D-glucuronat transport via diffusion (extracellular to periplasm) (GLCURtex)
   D-Glucuronate [extracellular space] ⇌ D-Glucuronate [periplasm]
   Genes: WP_012636712.1 or WP_012637912.1 or WP_012639333.1

65. L-glutamine transport via diffusion (extracellular to periplasm) (GLNtex)
   L-Glutamine [extracellular space] ⇌ L-Glutamine [periplasm]
   Genes: WP_012639333.1

66. L-glutamate transport via diffusion (extracellular to periplasm) (GLUtex)
   L-Glutamate [extracellular space] ⇌ L-Glutamate [periplasm]
   Genes: WP_012639333.1

67. Glycine betaine transport via diffusion (extracellular to periplasm) (GLYBtex)
   Glycine betaine [extracellular space] ⇌ Glycine betaine [periplasm]
   Genes: WP_012639333.1

68. Glycerol-2-phosphate transport via diffusion (extracellular to periplasm) (GLYC2Ptex)
   Glycerol 2-phosphate [extracellular space] ⇌ Glycerol 2-phosphate [periplasm]
   Genes: WP_012639333.1

69. Glycerol-3-phosphate transport via diffusion (extracellular to periplasm) (GLYC3Ptex)
   Glycerol 3-phosphate [extracellular space] ⇌ Glycerol 3-phosphate [periplasm]
   Genes: WP_012639333.1

70. Glycolate transport via diffusion (extracellular to periplasm) (GLYCLTtex)
   Glycolate [extracellular space] ⇌ Glycolate [periplasm]
   Genes: WP_012639333.1

71. Glycerol transport via diffusion (extracellular to periplasm) (GLYCtex)
   Glycerol [extracellular space] ⇌ Glycerol [periplasm]
   Genes: WP_012636712.1 or WP_012637912.1 or WP_012639333.1

72. Glycine transport via diffusion (extracellular to periplasm) (GLYtex)
   Glycine [extracellular space] ⇌ Glycine [periplasm]
   Genes: WP_012639333.1

73. Glutathione transport via diffusion (extracellular to periplasm) (GTHRDtex)
   Reduced glutathione [extracellular space] ⇌ Reduced glutathione [periplasm]
   Genes: WP_012639333.1

74. Hydrogen peroxide transport via diffusion (external) (H2O2tex)
   Hydrogen peroxide [extracellular space] ⇌ Hydrogen peroxide [periplasm]
   Genes: WP_012639333.1

75. H2O transport via diffusion (extracellular to periplasm) (H2Otex)
   H2O [extracellular space] ⇌ H2O [periplasm]
   Genes: WP_012636712.1 or WP_012637912.1 or WP_012638035.1 or WP_012638817.1 or WP_012639333.1 (can also be spontaneous)

76. H2s transport via diffusion (extracellular to periplasm) (H2Stex)
   Hydrogen sulfide [extracellular space] ⇌ Hydrogen sulfide [periplasm]
   Genes: WP_012639333.1

77. Hydrogen transport via diffusion (extracellular to periplasm) (H2tex)
   H2 [extracellular space] ⇌ H2 [periplasm]
   Genes: WP_012636712.1 or WP_012637912.1 or WP_012639333.1

78. Mercury (Hg+2) transport via diffusion (extracellular to periplasm) (HG2tex)
   Hg2+ [extracellular space] ⇌ Hg2+ [periplasm]
   Genes: WP_012639333.1

79. L-histidine transport via diffusion (extracellular to periplasm) (HIStex)
   L-Histidine [extracellular space] ⇌ L-Histidine [periplasm]
   Genes: WP_012639333.1

80. Proton transport via diffusion (extracellular to periplasm) (Htex)
   H+ [extracellular space] ⇌ H+ [periplasm]
   Genes: WP_012636712.1 or WP_012637912.1 or WP_012639333.1

81. Hexanoate transport via diffusion (extracellular to periplasm) (HXAtex)
   Hexanoate (n-C6:0) [extracellular space] ⇌ Hexanoate (n-C6:0) [periplasm]
   Genes: WP_012639333.1

82. Hypoxanthine transport via diffusion (extracellular to periplasm) (HYXNtex)
   Hypoxanthine [extracellular space] ⇌ Hypoxanthine [periplasm]
   Genes: WP_012636712.1 or WP_012637912.1 or WP_012639333.1

83. Citrate transport via diffusion extracellular to periplasm (ICITtex)
   Isocitrate [extracellular space] ⇌ Isocitrate [periplasm]
   Genes: WP_012639196.1 or WP_012639333.1

84. L-isoleucine transport via diffusion (extracellular to periplasm) (ILEtex)
   L-Isoleucine [extracellular space] ⇌ L-Isoleucine [periplasm]
   Genes: WP_012636712.1 or WP_012637912.1 or WP_012639333.1

85. Indole transport via diffusion (extracellular to periplasm) (INDOLEtex)
   Indole [extracellular space] ⇌ Indole [periplasm]
   Genes: WP_012639333.1

86. Inositol transport via diffusion (extracellular to periplasm) (INSTtex)
   Myo-Inositol [extracellular space] ⇌ Myo-Inositol [periplasm]
   Genes: WP_012639333.1

87. Potassium transport via diffusion (extracellular to periplasm) (Ktex)
   Potassium [extracellular space] ⇌ Potassium [periplasm]
   Genes: WP_012636712.1 or WP_012637912.1 or WP_012639333.1

88. Lactose transport via diffusion (extracellular to periplasm) (LCTStex)
   Lactose [extracellular space] ⇌ Lactose [periplasm]
   Genes: WP_012639333.1

89. L-leucine transport via diffusion (extracellular to periplasm) (LEUtex)
   L-Leucine [extracellular space] ⇌ L-Leucine [periplasm]
   Genes: WP_012636712.1 or WP_012637912.1 or WP_012639333.1

90. L-lactate transport via diffusion (extracellular to periplasm) (L_LACtex)
   L-Lactate [extracellular space] ⇌ L-Lactate [periplasm]
   Genes: WP_012639333.1

91. Malate transport via diffusion (extracellular to periplasm) (MALtex)
   L-Malate [extracellular space] ⇌ L-Malate [periplasm]
   Genes: WP_012639333.1

92. Melibiose transport via diffusion (extracellular to periplasm) (MELIBtex)
   Melibiose [extracellular space] ⇌ Melibiose [periplasm]
   Genes: WP_012639333.1

93. Methanol transport via diffusion (extracellular to periplasm) (MEOHtex)
   Methanol [extracellular space] ⇌ Methanol [periplasm]
   Genes: WP_012636712.1 or WP_012637912.1 or WP_012639333.1

94. L-methionine transport via diffusion (extracellular to periplasm) (METtex)
   L-Methionine [extracellular space] ⇌ L-Methionine [periplasm]
   Genes: WP_012639333.1

95. Magnesium (Mg+2) transport via diffusion (extracellular to periplasm) (MG2tex)
   Magnesium [extracellular space] ⇌ Magnesium [periplasm]
   Genes: WP_012636712.1 or WP_012637912.1 or WP_012639333.1

96. Minocycline transport via diffusion (extracellular to periplasm) (MINCYCtex)
   Minocycline [extracellular space] ⇌ Minocycline [periplasm]
   Genes: WP_012639333.1

97. Manganese (Mn+2) transport via diffusion (extracellular to periplasm) (MNtex)
   Mn2+ [extracellular space] ⇌ Mn2+ [periplasm]
   Genes: WP_012636712.1 or WP_012637912.1 or WP_012639333.1

98. Molybdate transport via diffusion (extracellular to periplasm) (MOBDtex)
   Molybdate [extracellular space] ⇌ Molybdate [periplasm]
   Genes: WP_012636712.1 or WP_012637912.1 or WP_012639333.1

99. Nitrious oxide transport via diffusion (extracellular to periplasm) (N2Otex)
   Nitrous oxide [extracellular space] ⇌ Nitrous oxide [periplasm]
   Genes: WP_012639333.1

100. Nicotinic acid transport via diffusion (extracellular to periplasm) (NACtex)
   Nicotinate [extracellular space] ⇌ Nicotinate [periplasm]
   Genes: WP_012639333.1

101. Sodium transport via diffusion (extracellular to periplasm) (NAtex)
   Sodium [extracellular space] ⇌ Sodium [periplasm]
   Genes: WP_012636712.1 or WP_012637912.1 or WP_012639333.1

102. Ammonia transport via diffusion (extracellular to periplasm) (NH4tex)
   Ammonium [extracellular space] ⇌ Ammonium [periplasm]
   Genes: WP_012636712.1 or WP_012637912.1 or WP_012639333.1 (can also be spontaneous)

103. Nickel transport via diffusion (extracellular to periplasm) (NI2tex)
   Nickel [extracellular space] ⇌ Nickel [periplasm]
   Genes: WP_012636712.1 or WP_012637912.1 or WP_012639333.1

104. NMN transport via diffusion (extracellular to periplasm) (NMNtex)
   NMN [extracellular space] ⇌ NMN [periplasm]
   Genes: WP_012639333.1

105. Nitrite transport via diffusion (extracellular to periplasm) (NO2tex)
   Nitrite [extracellular space] ⇌ Nitrite [periplasm]
   Genes: WP_012636712.1 or WP_012637912.1 or WP_012639333.1

106. Nitrate transport via diffusion (extracellular to periplasm) (NO3tex)
   Nitrate [extracellular space] ⇌ Nitrate [periplasm]
   Genes: WP_012636712.1 or WP_012637912.1 or WP_012639333.1

107. Nitric oxide transport via diffusion (extracellular to periplasm) (NOtex)
   Nitric oxide [extracellular space] ⇌ Nitric oxide [periplasm]
   Genes: WP_012639333.1

108. Oxygen transport via diffusion (extracellular to periplasm) (O2tex)
   O2 [extracellular space] ⇌ O2 [periplasm]
   Genes: WP_012639333.1

109. Oxaloacetate transport via diffusion extracellular to periplasm (OAAtex), EC 5.3.2.2
   Oxaloacetate [extracellular space] ⇌ Oxaloacetate [periplasm]
   Genes: WP_012639196.1 or WP_012639333.1

110. Ornithine transport via diffusion (extracellular to periplasm) (ORNtex)
   Ornithine [extracellular space] ⇌ Ornithine [periplasm]
   Genes: WP_012639333.1

111. Phenethylacetaldehyde transport via diffusion (extracellular to periplasm) (PACALDtex)
   Phenylacetaldehyde [extracellular space] ⇌ Phenylacetaldehyde [periplasm]
   Genes: WP_012639333.1

112. Phosphate transport via diffusion (extracellular to periplasm) (PItex)
   Phosphate [extracellular space] ⇌ Phosphate [periplasm]
   Genes: WP_012636712.1 or WP_012637912.1 or WP_012639333.1

113. Propionate transport via diffusion (PPAtex)
   Propionate (n-C3:0) [extracellular space] ⇌ Propionate (n-C3:0) [periplasm]
   Genes: WP_012636712.1 or WP_012637912.1 or WP_012639333.1

114. 3-phenylpropionate transport via diffusion (extracellular to periplasm) (PPPNtex)
   Phenylpropanoate [extracellular space] ⇌ Phenylpropanoate [periplasm]
   Genes: WP_012639333.1

115. L-Prolinylglycine transport via diffusion (extracellular to periplasm) (PROGLYtex)
   L-Prolinylglycine [extracellular space] ⇌ L-Prolinylglycine [periplasm]
   Genes: WP_012639333.1

116. L-proline transport via diffusion (extracellular to periplasm) (PROtex)
   L-Proline [extracellular space] ⇌ L-Proline [periplasm]
   Genes: WP_012639333.1

117. Putrescine transport via diffusion (extracellular to periplasm) (PTRCtex)
   Putrescine [extracellular space] ⇌ Putrescine [periplasm]
   Genes: WP_012639333.1

118. Pyruvate transport via diffusion (extracellular to periplasm) (PYRtex)
   Pyruvate [extracellular space] ⇌ Pyruvate [periplasm]
   Genes: WP_012636712.1 or WP_012637912.1 or WP_012639333.1

119. Quinate transport via diffusion (extracellular to periplasm) (QUIN2tex)
   Quinate [extracellular space] ⇌ Quinate [periplasm]
   Genes: WP_012639333.1

120. Raffinose transport transport via diffusion extracellular to periplasm (RAFFtex)
   Raffinose [extracellular space] ⇌ Raffinose [periplasm]
   Genes: WP_012639196.1 or WP_012639333.1

121. L-serine transport via diffusion (extracellular to periplasm) (SERtex)
   L-Serine [extracellular space] ⇌ L-Serine [periplasm]
   Genes: WP_012639333.1

122. Sulfite transport via diffusion (extracellular to periplasm) (SO3tex)
   Sulfite [extracellular space] ⇌ Sulfite [periplasm]
   Genes: WP_012636712.1 or WP_012637912.1 or WP_012639333.1

123. Sulfate transport via diffusion (extracellular to periplasm) (SO4tex)
   Sulfate [extracellular space] ⇌ Sulfate [periplasm]
   Genes: WP_012636712.1 or WP_012637912.1 or WP_012639333.1

124. Spermidine transport via diffusion (extracellular to periplasm) (SPMDtex)
   Spermidine [extracellular space] ⇌ Spermidine [periplasm]
   Genes: WP_012639333.1

125. Succinate transport via diffusion (extracellular to periplasm) (SUCCtex)
   Succinate [extracellular space] ⇌ Succinate [periplasm]
   Genes: WP_012639333.1

126. Sucrose transport transport via diffusion (extracellular to periplasm) (SUCRtex)
   Sucrose [extracellular space] ⇌ Sucrose [periplasm]
   Genes: WP_012639333.1

127. Sucrose transport via permease (SUCtpp)
   Sucrose [periplasm] → Sucrose [cytosol]

128. D-tartrate transport via diffusion (extracellular to periplasm) (TARTRDtex)
   D-tartrate [extracellular space] ⇌ D-tartrate [periplasm]
   Genes: WP_012639333.1

129. Thiocyanate transport via diffusion (extracellular to periplasm) (TCYNTtex)
   Thiocyanate [extracellular space] ⇌ Thiocyanate [periplasm]
   Genes: WP_012639333.1

130. Tetrathionate transport via diffusion extracellular to periplasm (TETtex)
   Tetrathionate [extracellular space] ⇌ Tetrathionate [periplasm]
   Genes: WP_012639196.1 or WP_012639333.1

131. Thymidine transport via diffusion (extracellular to periplasm) (THMDtex)
   Thymidine [extracellular space] ⇌ Thymidine [periplasm]
   Genes: WP_012639333.1

132. L-threonine transport via diffusion (extracellular to periplasm) (THRtex)
   L-Threonine [extracellular space] ⇌ L-Threonine [periplasm]
   Genes: WP_012639333.1

133. Trimethylamine N-oxide transport via diffusion (extracellular to periplasm) (TMAOtex)
   Trimethylamine N-oxide [extracellular space] ⇌ Trimethylamine N-oxide [periplasm]
   Genes: WP_012639333.1

134. Trimethylamine transport via diffusion (extracellular to periplasm) (TMAtex)
   Trimethylamine [extracellular space] ⇌ Trimethylamine [periplasm]
   Genes: WP_012639333.1

135. Trehalose transport via diffusion (extracellular to periplasm) (TREtex)
   Trehalose [extracellular space] ⇌ Trehalose [periplasm]
   Genes: WP_012639333.1

136. Thiosulfate transport via diffusion (extracellular to periplasm) (TSULtex)
   Thiosulfate [extracellular space] ⇌ Thiosulfate [periplasm]
   Genes: WP_012636712.1 or WP_012637912.1 or WP_012639333.1

137. Tetracycline transport via diffusion (extracellular to periplasm) (TTRCYCtex)
   Tetracycline [extracellular space] ⇌ Tetracycline [periplasm]
   Genes: WP_012639333.1

138. Phopho-L-tyrosine transport via diffusion (extracellular to periplasm) (TYRPtex)
   Phosphotyrosine [extracellular space] ⇌ Phosphotyrosine [periplasm]
   Genes: WP_012639333.1

139. L-tyrosine transport via diffusion (extracellular to periplasm) (TYRtex)
   L-Tyrosine [extracellular space] ⇌ L-Tyrosine [periplasm]
   Genes: WP_012639333.1

140. Urea transport via diffusion (extracellular to periplasm) (UREAtex)
   Urea [extracellular space] ⇌ Urea [periplasm]
   Genes: WP_012639333.1

141. L-valine transport via diffusion (extracellular to periplasm) (VALtex)
   L-Valine [extracellular space] ⇌ L-Valine [periplasm]
   Genes: WP_012636712.1 or WP_012637912.1 or WP_012639333.1

142. Xanthine transport via diffusion (extracellular to periplasm) (XANtex)
   Xanthine [extracellular space] ⇌ Xanthine [periplasm]
   Genes: WP_012639333.1

143. Xanthosine transport via diffusion (extracellular to periplasm) (XTSNtex)
   Xanthosine [extracellular space] ⇌ Xanthosine [periplasm]
   Genes: WP_012639333.1

144. Zinc (Zn+2) transport via diffusion (extracellular to periplasm) (Zn2tex)
   Zinc [extracellular space] ⇌ Zinc [periplasm]
   Genes: WP_012636712.1 or WP_012637912.1 or WP_012639333.1

Genes: WP_012639333.1, WP_012639196.1, WP_012636712.1, WP_012637912.1, WP_012638035.1, WP_012638817.1